# External stimuli response > light > UV-A/blue light > phototropin-mediated photoperception > phototropin signalling factor (PKS)

Organism: Zea mays
Source: MapMan bin assignment (PLAZA 5.0)

Genes assigned to this bin (4):
Zm00001eb048320 LOC103626223 Zm00001eb284890 Zm00001eb231930

Identifier: 26.1.2.2.3
Parent bin: External stimuli response > light > UV-A/blue light > phototropin-mediated photoperception
